(S)-3-hydroxy-3-methylglutaryl-CoA degradation in Acanthochromis polyacanthus

Class: Metabolic intermediate metabolism. Proteins placed by automatic annotation (unreviewed entries).

Sub-pathway: acetoacetate from (S)-3-hydroxy-3-methylglutaryl-CoA
Step 1 of 1: hydroxymethylglutaryl-CoA lyase (EC 4.1.3.4). Genes: ENSAPOG00000001157.1 (A0A3Q1E9W8), ENSAPOG00000010757.1 (A0A3Q1EQ15)
  (3S)-3-hydroxy-3-methylglutaryl-CoA = acetoacetate + acetyl-CoA [RHEA:24404]
